Organism: Fragaria vesca
Source: MapMan bin assignment (PLAZA 5.0)

Genes assigned to this bin (2):
- FvH4_5g14240
- FvH4_1g06770

MapMan bin: RNA processing > pre-mRNA splicing > spliceosome assembly and disassembly > RNA helicase activities > RNA helicase (Prp2)
Identifier: 16.2.7.1.5
Parent bin: RNA processing > pre-mRNA splicing > spliceosome assembly and disassembly > RNA helicase activities
